# Lipoic acid metabolism - Sporomusa termitida
KEGG pathway sted00785
Organism: Sporomusa termitida (Prokaryotes > Bacteria > other Bacillota > Sporomusa)
Projected from a reference pathway through KEGG orthologs, so not all of it need apply to this organism.
Class: Metabolism > Metabolism of cofactors and vitamins

Lipoic acid biosynthesis, plants and bacteria, octanoyl-ACP => dihydrolipoyl-E2/H (module M00881, complete in this genome):
Step 1: Octanoyl-[acp] => [Lipoyl-carrier protein E2]-N6-octanoyl-L-lysine. Octanoyl-[acp] + Lipoyl-carrier protein E2 <=> [Lipoyl-carrier protein E2]-N6-octanoyl-L-lysine + Acyl-carrier protein (R12427, EC 2.3.1.181). Catalysed by lipoyl(octanoyl) transferase: lipB (SPTER_30090).
Step 2: [Lipoyl-carrier protein E2]-N6-octanoyl-L-lysine => Enzyme N6-(dihydrolipoyl)lysine. [Lipoyl-carrier protein E2]-N6-octanoyl-L-lysine + [Fe-S] cluster scaffold protein carrying a [4Fe-4S]2+ cluster + 2 S-Adenosyl-L-methionine + 2 Reduced [2Fe-2S] ferredoxin + 8 H+ <=> Enzyme N6-(dihydrolipoyl)lysine + [Fe-S] cluster scaffold protein + 2 Hydrogen sulfide + 4 Fe2+ + 2 L-Methionine + 2 5'-Deoxyadenosine + 2 Oxidized [2Fe-2S] ferredoxin (R12423, EC 2.8.1.8). Catalysed by lipoyl synthase: lipA (SPTER_30110).
Step 3: From the substrate of step 1: Octanoyl-[acp] => [Glycine cleavage system H]-N6-octanoyl-L-lysine. Octanoyl-[acp] + Glycine cleavage system H <=> [Glycine cleavage system H]-N6-octanoyl-L-lysine + Acyl-carrier protein (R12428, EC 2.3.1.181). Catalysed by lipoyl(octanoyl) transferase: lipB; lipoyl(octanoyl) transferase: lipM_3 (SPTER_40110).
Step 4: [Glycine cleavage system H]-N6-octanoyl-L-lysine => Dihydrolipoylprotein. [Glycine cleavage system H]-N6-octanoyl-L-lysine + [Fe-S] cluster scaffold protein carrying a [4Fe-4S]2+ cluster + 2 S-Adenosyl-L-methionine + 2 Reduced [2Fe-2S] ferredoxin + 8 H+ <=> Dihydrolipoylprotein + [Fe-S] cluster scaffold protein + 2 Hydrogen sulfide + 4 Fe2+ + 2 L-Methionine + 2 5'-Deoxyadenosine + 2 Oxidized [2Fe-2S] ferredoxin (R12424, EC 2.8.1.8). Catalysed by lipoyl synthase: lipA.

Glycine cleavage system (module M00621, complete in this genome):
Step 1: Glycine + Lipoylprotein <=> [Protein]-S8-aminomethyldihydrolipoyllysine + CO2 (R03425, EC 1.4.4.2). Catalysed by glycine cleavage system P protein (glycine dehydrogenase) subunit 1: gcvPA (SPTER_40150); glycine cleavage system P protein (glycine dehydrogenase) subunit 2: gcvPB (SPTER_40140).
Step 2: [Protein]-S8-aminomethyldihydrolipoyllysine + Tetrahydrofolate <=> Dihydrolipoylprotein + 5,10-Methylenetetrahydrofolate + Ammonia (R04125, EC 2.1.2.10). Catalysed by glycine cleavage system T protein (aminomethyltransferase): gcvT_1 (SPTER_04510), gcvT_2 (SPTER_40170).
Step 3: Dihydrolipoylprotein <=> Lipoylprotein. Dihydrolipoylprotein + NAD+ <=> Lipoylprotein + NADH + H+ (R03815, EC 1.8.1.4). Catalysed by dihydrolipoyl dehydrogenase: lpd (SPTER_40100).
Step 4: From the substrate of step 2: Glycine + Tetrahydrofolate => Ammonia + 5,10-Methylenetetrahydrofolate. Glycine + Tetrahydrofolate + NAD+ <=> 5,10-Methylenetetrahydrofolate + Ammonia + CO2 + NADH + H+ (R01221, EC 1.4.1.27). Catalysed by glycine cleavage system P protein (glycine dehydrogenase) subunit 1: gcvPA; glycine cleavage system P protein (glycine dehydrogenase) subunit 2: gcvPB; dihydrolipoyl dehydrogenase: lpd; glycine cleavage system T protein (aminomethyltransferase): gcvT_1, gcvT_2; glycine cleavage system H protein: gcvH_1 (SPTER_30040), gcvH_2 (SPTER_30070), gcvH_3 (SPTER_40160).

Further reactions:
  [Dihydrolipoyllysine-residue acetyltransferase] S-acetyldihydrolipoyllysine => Acetyl-CoA + Enzyme N6-(dihydrolipoyl)lysine. Acetyl-CoA + Enzyme N6-(dihydrolipoyl)lysine <=> CoA + [Dihydrolipoyllysine-residue acetyltransferase] S-acetyldihydrolipoyllysine (R02569, EC 2.3.1.12). Catalysed by pyruvate dehydrogenase E2 component (dihydrolipoyllysine-residue acetyltransferase): pdhC (SPTER_30130).
  Enzyme N6-(dihydrolipoyl)lysine <=> Enzyme N6-(lipoyl)lysine. Enzyme N6-(dihydrolipoyl)lysine + NAD+ <=> Enzyme N6-(lipoyl)lysine + NADH + H+ (R07618, EC 1.8.1.4). Catalysed by dihydrolipoyl dehydrogenase: lpd.
  [Glycine cleavage system H]-N6-octanoyl-L-lysine <=> Dihydrolipoylprotein (R12691). Catalysed by lipoyl synthase: bioB_4 (SPTER_30000), SPTER_40130; lipoyl synthase: SPTER_30010, bioB_6 (SPTER_40120).
  (R)-Lipoate => Lipoyl-AMP. ATP + (R)-Lipoate <=> Diphosphate + Lipoyl-AMP (R07770, EC 6.3.1.20). Catalysed by lipoate---protein ligase: lipM_1 (SPTER_30030), lipM_2 (SPTER_30080).
  Octanoic acid => [Lipoyl-carrier protein E2]-N6-octanoyl-L-lysine. ATP + Octanoic acid + Lipoyl-carrier protein E2 <=> [Lipoyl-carrier protein E2]-N6-octanoyl-L-lysine + AMP + Diphosphate (R12429, EC 6.3.1.20). Catalysed by lipoate---protein ligase: lipM_1, lipM_2.
  (R)-Lipoate => Lipoylprotein. ATP + (R)-Lipoate + Glycine cleavage system H <=> Lipoylprotein + AMP + Diphosphate (R12433, EC 6.3.1.20). Catalysed by lipoate---protein ligase: lipM_1, lipM_2.
  Dihydrolipoate => Dihydrolipoyl-AMP. ATP + Dihydrolipoate <=> Dihydrolipoyl-AMP + Diphosphate (R12434). Catalysed by lipoate---protein ligase: lipM_1, lipM_2.
  (R)-Lipoate => Enzyme N6-(lipoyl)lysine. ATP + (R)-Lipoate + Lipoyl-carrier protein E2 <=> Enzyme N6-(lipoyl)lysine + AMP + Diphosphate (R12449, EC 6.3.1.20). Catalysed by lipoate---protein ligase: lipM_1, lipM_2.

Modules complete in this genome:
  Glycine cleavage system (M00621)
  Pyruvate oxidation, pyruvate => acetyl-CoA (M00307)
  Lipoic acid biosynthesis, plants and bacteria, octanoyl-ACP => dihydrolipoyl-E2/H (M00881)
